Organism: Sulfoacidibacillus thermotolerans. Proteins placed by automatic annotation (unreviewed entries).

Sub-pathway: isocitrate from oxaloacetate
Step 1 of 2: citrate synthase (unknown stereospecificity) (EC 2.3.3.16); citrate (Si)-synthase (EC 2.3.3.1). Genes: BM613_05725 (A0A2U3D9G7)
  oxaloacetate + acetyl-CoA + H2O = citrate + CoA + H(+) [RHEA:16845]
Step 2 of 2: aconitate hydratase (EC 4.2.1.3); 2-methylisocitrate dehydratase (EC 4.2.1.99). Genes: BM613_01280 (A0A2U3DBU8)
  citrate = D-threo-isocitrate [RHEA:10336]
  (2S,3R)-3-hydroxybutane-1,2,3-tricarboxylate = 2-methyl-cis-aconitate + H2O [RHEA:17941]

Sub-pathway: succinate from succinyl-CoA (ligase route)
Step 1 of 1: succinate--CoA ligase (ADP-forming) (EC 6.2.1.5); succinate--CoA ligase (GDP-forming) (EC 6.2.1.4). Genes: sucD (BM613_04375, A0A2U3DA63), sucC (BM613_04370, A0A2U3DA68)
  succinate + ATP + CoA = succinyl-CoA + ADP + phosphate [RHEA:17661]
  GTP + succinate + CoA = succinyl-CoA + GDP + phosphate [RHEA:22120]

Pathway: tricarboxylic acid cycle (carbohydrate metabolism) in Sulfoacidibacillus thermotolerans.
